A KEGG organism pathway
Organism: Rhodococcus globerulus (Prokaryotes > Bacteria > Actinomycetota > Rhodococcus)
Projected from a reference pathway through KEGG orthologs, so not all of it need apply to this organism.

## Reaction sequence 1
(1) D-Glucose 1-phosphate => dTDP-glucose. dTTP + D-Glucose 1-phosphate <=> Diphosphate + dTDP-glucose (R02328, EC 2.7.7.24). Catalysed by glucose-1-phosphate thymidylyltransferase: rfbA (KYT97_11950), rfbA (KYT97_20810).
(2) dTDP-glucose => dTDP-4-oxo-6-deoxy-D-glucose. dTDP-glucose <=> dTDP-4-oxo-6-deoxy-D-glucose + H2O (R06513, EC 4.2.1.46). Catalysed by dTDP-glucose 4,6-dehydratase: rfbB (KYT97_11940), rfbB (KYT97_20815).
(3) dTDP-4-oxo-6-deoxy-D-glucose <=> dTDP-4-dehydro-beta-L-rhamnose (R06514, EC 5.1.3.13). Catalysed by dTDP-4-dehydrorhamnose 3,5-epimerase: KYT97_11945, KYT97_20805.
(4) dTDP-4-dehydro-beta-L-rhamnose => dTDP-L-rhamnose. dTDP-L-rhamnose + NADP+ <=> dTDP-4-dehydro-beta-L-rhamnose + NADPH + H+ (R02777, EC 1.1.1.133). Catalysed by dTDP-4-dehydrorhamnose reductase: rfbD (KYT97_07825).

## Further reactions
D-Glucose 1-phosphate <=> D-Glucose 6-phosphate (R08639, EC 5.4.2.2). Catalysed by phosphoglucomutase: pgm (KYT97_07230).
D-Glucose 6-phosphate <=> 1D-myo-Inositol 3-phosphate (R07324, EC 5.5.1.4). Catalysed by myo-inositol-1-phosphate synthase: KYT97_18730.
1D-myo-Inositol 3-phosphate => myo-Inositol. 1D-myo-Inositol 3-phosphate + H2O <=> myo-Inositol + Orthophosphate (R01187, EC 3.1.3.25). Catalysed by myo-inositol-1(or 4)-monophosphatase: KYT97_01640, KYT97_05870.
myo-Inositol => 2,4,6/3,5-Pentahydroxycyclohexanone. myo-Inositol + NAD+ <=> 2,4,6/3,5-Pentahydroxycyclohexanone + NADH + H+ (R01183, EC 1.1.1.18). Catalysed by myo-inositol 2-dehydrogenase / D-chiro-inositol 1-dehydrogenase: KYT97_24430.
D-Glucose => D-Glucose 6-phosphate. ATP + D-Glucose <=> ADP + D-Glucose 6-phosphate (R00299, EC 2.7.1.2). Catalysed by glucokinase: KYT97_06605, KYT97_13460, KYT97_24440.

The pathway described above: Streptomycin biosynthesis - Rhodococcus globerulus
KEGG pathway rgo00521
Class: Metabolism > Biosynthesis of other secondary metabolites

Streptomycin is an aminocyclitol-aminoglycoside antibiotic produced by Streptomyces griseus. Streptomycin consists of aminocyclitol (streptidine), 6-deoxyhexose (streptose), and N-methyl-L-glucosamine moieties, which are formed by independent biosynthetic pathways. All of the moieties are derived from D-glucose. The streptidine moiety is synthesized via myo-inositol, which is then oxidized at C-1 and transaminated to give scyllo-inosamine. After phosphorylation, the compound is transamidinated by arginine. The same procedure is repeated at the C-3 position. The streptose moiety is made from D-glucose via a dTDP-glucose pathway. The exact biosynthetic route for the N-methyl-L-glucosamine moiety is unknown, though the biosynthetic gene cluster have been proposed.

## Modules complete in this genome
dTDP-L-Rha biosynthesis, Glc-1P => dTDP-L-Rha (M00793)
